A KEGG organism pathway
Organism: Micromonospora endophytica (Prokaryotes > Bacteria > Actinomycetota > Micromonospora)
Projected from a reference pathway through KEGG orthologs, so not all of it need apply to this organism.
Only part of this genome's gene assignments is listed here.

Reaction sequence 1
1. Pimeloyl-[acyl-carrier protein] => 8-Amino-7-oxononanoate. Pimeloyl-[acyl-carrier protein] + L-Alanine <=> 8-Amino-7-oxononanoate + Acyl-carrier protein + CO2 (R10124, EC 2.3.1.47). Catalysed by 8-amino-7-oxononanoate synthase: bioF (Jiend_10920).
2. New starting compound: Pimeloyl-CoA => 8-Amino-7-oxononanoate. Pimeloyl-CoA + L-Alanine <=> 8-Amino-7-oxononanoate + CoA + CO2 (R03210, EC 2.3.1.47). Catalysed by 8-amino-7-oxononanoate synthase: bioF.
3. 8-Amino-7-oxononanoate => 7,8-Diaminononanoate. S-Adenosyl-L-methionine + 8-Amino-7-oxononanoate <=> S-Adenosyl-4-methylthio-2-oxobutanoate + 7,8-Diaminononanoate (R03231, EC 2.6.1.62). Catalysed by adenosylmethionine---8-amino-7-oxononanoate aminotransferase: Jiend_06110.
4. 7,8-Diaminononanoate => Dethiobiotin. ATP + 7,8-Diaminononanoate + CO2 <=> ADP + Orthophosphate + Dethiobiotin (R03182, EC 6.3.3.3). Catalysed by dethiobiotin synthetase: bioD (Jiend_10910).
5. Dethiobiotin => Biotin. Dethiobiotin + Sulfur donor + 2 S-Adenosyl-L-methionine + 2 e- + 2 H+ <=> Biotin + 2 L-Methionine + 2 5'-Deoxyadenosine (R01078, EC 2.8.1.6). Catalysed by biotin synthase: bioB (Jiend_10930).

Further reactions
  Malonyl-[acp] methyl ester => 3-Ketoglutaryl-[acp] methyl ester. Malonyl-[acp] methyl ester + Malonyl-[acyl-carrier protein] <=> 3-Ketoglutaryl-[acp] methyl ester + CO2 + Acyl-carrier protein (R10115, EC 2.3.1.179). Catalysed by 3-oxoacyl-[acyl-carrier-protein] synthase II: fabF_2 (Jiend_43690).
  3-Ketoglutaryl-[acp] methyl ester => 3-Hydroxyglutaryl-[acp] methyl ester. 3-Ketoglutaryl-[acp] methyl ester + NADPH + H+ <=> 3-Hydroxyglutaryl-[acp] methyl ester + NADP+ (R10116, EC 1.1.1.100). Catalysed by 3-oxoacyl-[acyl-carrier protein] reductase: Jiend_09130, Jiend_15410, Jiend_21610, fabG_1 (Jiend_26680), Jiend_39210, Jiend_47800, Jiend_51410.
  Glutaryl-[acp] methyl ester => 3-Ketopimeloyl-[acp] methyl ester. Glutaryl-[acp] methyl ester + Malonyl-[acyl-carrier protein] <=> 3-Ketopimeloyl-[acp] methyl ester + CO2 + Acyl-carrier protein (R10119, EC 2.3.1.179). Catalysed by 3-oxoacyl-[acyl-carrier-protein] synthase II: fabF_2.
  3-Ketopimeloyl-[acp] methyl ester => 3-Hydroxypimeloyl-[acp] methyl ester. 3-Ketopimeloyl-[acp] methyl ester + NADPH + H+ <=> 3-Hydroxypimeloyl-[acp] methyl ester + NADP+ (R10120, EC 1.1.1.100). Catalysed by 3-oxoacyl-[acyl-carrier protein] reductase: Jiend_09130, Jiend_15410, Jiend_21610, fabG_1, Jiend_39210, Jiend_47800, Jiend_51410.
  8-Amino-7-(carboxyamino)nonanoate => Dethiobiotin. 8-Amino-7-(carboxyamino)nonanoate + ATP <=> Dethiobiotin + ADP + Orthophosphate (R12934, EC 6.3.3.3). Catalysed by dethiobiotin synthetase: bioD.
  Biotin => Biotinyl-5'-AMP. ATP + Biotin <=> Diphosphate + Biotinyl-5'-AMP (R01074, EC 6.3.4.15). Catalysed by BirA family transcriptional regulator, biotin operon repressor / biotin---[acetyl-CoA-carboxylase] ligase: Jiend_20060.
  Biotinyl-5'-AMP => Holo-[carboxylase]. Biotinyl-5'-AMP + Apo-[carboxylase] <=> AMP + Holo-[carboxylase] (R05145, EC 6.3.4.15). Catalysed by BirA family transcriptional regulator, biotin operon repressor / biotin---[acetyl-CoA-carboxylase] ligase: Jiend_20060.

The pathway described above: Biotin metabolism - Micromonospora endophytica
KEGG pathway meno00780
Class: Metabolism > Metabolism of cofactors and vitamins

Modules complete in this genome
  Biotin biosynthesis, pimeloyl-ACP/CoA => biotin (M00123)
